Glycogen metabolism in Catharus ustulatus

Class: Glycan biosynthesis. Proteins placed by automatic annotation (unreviewed entries).

Other members. Genes: PHKA2 (A0A8C3TWD0), PHKB (A0A8C3UDP3), PHKA1 (A0A8C3UZ81)
